Coenzyme F0 biosynthesis in Micromonospora orduensis

Class: Cofactor biosynthesis. Proteins placed by automatic annotation (unreviewed entries).

Member: 5-amino-6-(D-ribitylamino)uracil--L-tyrosine 4-hydroxyphenyl transferase (EC 2.5.1.147); 7,8-didemethyl-8-hydroxy-5-deazariboflavin synthase (EC 4.3.1.32). Genes: FHG89_25400 (A0A5C4QCW9)
  5-amino-6-(D-ribitylamino)uracil + L-tyrosine + S-adenosyl-L-methionine = 5-amino-5-(4-hydroxybenzyl)-6-(D-ribitylimino)-5,6-dihydrouracil + 2-iminoacetate + 5'-deoxyadenosine + L-methionine + H(+) [RHEA:55200]
  5-amino-5-(4-hydroxybenzyl)-6-(D-ribitylimino)-5,6-dihydrouracil + S-adenosyl-L-methionine = 7,8-didemethyl-8-hydroxy-5-deazariboflavin + 5'-deoxyadenosine + L-methionine + NH4(+) + H(+) [RHEA:55204]
